Organism: Cucumis melo
Source: PlantRegMap (part 2 of 4)
Method: promoter scan with the factor's binding motif, no further support

Genes with the motif in their promoter, continued:
MELO3C024531, MELO3C007967, MELO3C007806, MELO3C005255, MELO3C019473, MELO3C008122, MELO3C020225, MELO3C007424, MELO3C018698, MELO3C020843, MELO3C020614, MELO3C002002, MELO3C015576, MELO3C009986, MELO3C018428, MELO3C004803, MELO3C011975, MELO3C017289, MELO3C017726, MELO3C010211, MELO3C011064, MELO3C009065, MELO3C012523, MELO3C001987, MELO3C021364,
MELO3C020967, MELO3C005108, MELO3C005354, MELO3C016375, MELO3C004608, MELO3C011981, MELO3C016068, MELO3C015544, MELO3C021480, MELO3C011792, MELO3C007299, MELO3C007251, MELO3C019527, MELO3C027208, MELO3C014342, MELO3C022001, MELO3C012114, MELO3C001123, MELO3C007023, MELO3C021608, MELO3C005373, MELO3C000553, MELO3C025202, MELO3C026024, MELO3C020749,
MELO3C010295, MELO3C010913, MELO3C008218, MELO3C026724, MELO3C008540, MELO3C025995, MELO3C009112, MELO3C020801, MELO3C004857, MELO3C005636, MELO3C011024, MELO3C017864, MELO3C008567, MELO3C022939, MELO3C019953, MELO3C016886, MELO3C003653, MELO3C011114, MELO3C008871, MELO3C004465, MELO3C003998, MELO3C021357, MELO3C025882, MELO3C002129, MELO3C024494,
MELO3C022339, MELO3C007555, MELO3C024817, MELO3C012710, MELO3C003168, MELO3C010070, MELO3C003474, MELO3C003421, MELO3C026267, MELO3C014542, MELO3C009918, MELO3C026948, MELO3C001127, MELO3C014845, MELO3C022251, MELO3C012994, MELO3C025576, MELO3C007207, MELO3C021054, MELO3C003199, MELO3C012234, MELO3C023525, MELO3C019601, MELO3C003505, MELO3C004673,
MELO3C021722, MELO3C014536, MELO3C012444, MELO3C018890, MELO3C007667, MELO3C018089, MELO3C003448, MELO3C003191, MELO3C018816, MELO3C009886, MELO3C004436, MELO3C027052, MELO3C022779, MELO3C016583, MELO3C013050, MELO3C015900, MELO3C026550, MELO3C002293, MELO3C021877, MELO3C023003, MELO3C006481, MELO3C024577, MELO3C023804, MELO3C015392, MELO3C002738,
MELO3C003502, MELO3C005017, MELO3C022186, MELO3C009271, MELO3C021960, MELO3C026324, MELO3C015474, MELO3C002006, MELO3C013033, MELO3C021557, MELO3C005784, MELO3C023671, MELO3C021100, MELO3C006343, MELO3C007757, MELO3C013454, MELO3C008845, MELO3C018104, MELO3C007265, MELO3C017841, MELO3C016459, MELO3C007259, MELO3C012933, MELO3C011400, MELO3C007003,
MELO3C008791, MELO3C020624, MELO3C022297, MELO3C004594, MELO3C016066, MELO3C006892, MELO3C009322, MELO3C023358, MELO3C017767, MELO3C012362, MELO3C020602, MELO3C005742, MELO3C002706, MELO3C009672, MELO3C015816, MELO3C008943, MELO3C016798, MELO3C013266, MELO3C026355, MELO3C013905, MELO3C022471, MELO3C024909, MELO3C006428, MELO3C023546, MELO3C023114,
MELO3C017898, MELO3C018382, MELO3C018127, MELO3C000824, MELO3C024831, MELO3C026107, MELO3C025925, MELO3C018485, MELO3C006691, MELO3C006503, MELO3C011172, MELO3C023615, MELO3C014558, MELO3C022352, MELO3C018436, MELO3C026879, MELO3C007326, MELO3C010120, MELO3C002166, MELO3C017655, MELO3C016920, MELO3C005766, MELO3C006856, MELO3C013570, MELO3C014371,
MELO3C019762, MELO3C027077, MELO3C004213, MELO3C006615, MELO3C020701, MELO3C004267, MELO3C007657, MELO3C012000, MELO3C005260, MELO3C021064, MELO3C001026, MELO3C016917, MELO3C007904, MELO3C015068, MELO3C020125, MELO3C004453, MELO3C004520, MELO3C010044, MELO3C026347, MELO3C019678, MELO3C024769, MELO3C012054, MELO3C004630, MELO3C010117, MELO3C020026,
MELO3C008785, MELO3C026752, MELO3C007548, MELO3C012464, MELO3C009653, MELO3C026829, MELO3C017840, MELO3C019595, MELO3C016370, MELO3C024142, MELO3C014326, MELO3C025408, MELO3C008736, MELO3C026411, MELO3C016030, MELO3C008320, MELO3C010409, MELO3C012325, MELO3C022662, MELO3C008800, MELO3C025014, MELO3C005404, MELO3C024862, MELO3C025833, MELO3C025627,
MELO3C002454, MELO3C022533, MELO3C008234, MELO3C015567, MELO3C010842, MELO3C016616, MELO3C017068, MELO3C014061, MELO3C008850, MELO3C011917, MELO3C018183, MELO3C011293, MELO3C015054, MELO3C005371, MELO3C021714, MELO3C004414, MELO3C008822, MELO3C019663, MELO3C008390, MELO3C010960, MELO3C016088, MELO3C021403, MELO3C017909, MELO3C007613, MELO3C016694,
MELO3C005342, MELO3C007507, MELO3C009829, MELO3C015915, MELO3C012871, MELO3C008535, MELO3C008806, MELO3C008029, MELO3C016195, MELO3C002207, MELO3C020499, MELO3C017003, MELO3C009809, MELO3C008708, MELO3C020770, MELO3C007697, MELO3C009721, MELO3C018143, MELO3C022219, MELO3C019967, MELO3C023273, MELO3C019745, MELO3C014830, MELO3C010997, MELO3C026699,
MELO3C024472, MELO3C008417, MELO3C010206, MELO3C019739, MELO3C021351, MELO3C021830, MELO3C008794, MELO3C009611, MELO3C025788, MELO3C004002, MELO3C016715, MELO3C022092, MELO3C005973, MELO3C026432, MELO3C017588, MELO3C004596, MELO3C006328, MELO3C004163, MELO3C023918, MELO3C012194, MELO3C018935, MELO3C025324, MELO3C007312, MELO3C011717, MELO3C014501,
MELO3C003709, MELO3C011640, MELO3C022051, MELO3C005886, MELO3C011450, MELO3C023710, MELO3C011796, MELO3C022914, MELO3C021917, MELO3C002939, MELO3C025366, MELO3C004149, MELO3C007552, MELO3C003892, MELO3C009019, MELO3C004019, MELO3C019143, MELO3C020368, MELO3C014662, MELO3C014926, MELO3C020380, MELO3C021485, MELO3C013278, MELO3C005882, MELO3C007161,
MELO3C018343, MELO3C011671, MELO3C026598, MELO3C013234, MELO3C022452, MELO3C008335, MELO3C010484, MELO3C021759, MELO3C011576, MELO3C016898, MELO3C014746, MELO3C002020, MELO3C016783, MELO3C019308, MELO3C026430, MELO3C007203, MELO3C026150, MELO3C011884, MELO3C016404, MELO3C015589, MELO3C025991, MELO3C026802, MELO3C018149, MELO3C014762, MELO3C013118,
MELO3C008452, MELO3C013755, MELO3C012437, MELO3C012205, MELO3C025536, MELO3C027149, MELO3C007686, MELO3C008058, MELO3C008913, MELO3C025375, MELO3C017378, MELO3C011836, MELO3C012883, MELO3C025629, MELO3C006590, MELO3C018211, MELO3C025138, MELO3C008548, MELO3C008261, MELO3C003646, MELO3C005944, MELO3C012723, MELO3C007957, MELO3C026621, MELO3C009524,
MELO3C015299, MELO3C002838, MELO3C020365, MELO3C020164, MELO3C007873, MELO3C020528, MELO3C009613, MELO3C013925, MELO3C009127, MELO3C025376, MELO3C016835, MELO3C020461, MELO3C003553, MELO3C022897, MELO3C012563, MELO3C002223, MELO3C020941, MELO3C019509, MELO3C020320, MELO3C008848, MELO3C021657, MELO3C003972, MELO3C006102, MELO3C015906, MELO3C012876,
MELO3C009925, MELO3C004239, MELO3C008306, MELO3C010528, MELO3C023510, MELO3C013420, MELO3C024643, MELO3C004022, MELO3C022721, MELO3C007130, MELO3C010585, MELO3C017314, MELO3C019629, MELO3C021461, MELO3C003276, MELO3C017497, MELO3C005159, MELO3C009932, MELO3C024965, MELO3C024128, MELO3C024532, MELO3C009143, MELO3C013579, MELO3C020064, MELO3C010405,
MELO3C022244, MELO3C010446, MELO3C020457, MELO3C002259, MELO3C008993, MELO3C022242, MELO3C020408, MELO3C002384, MELO3C002019, MELO3C016444, MELO3C003538, MELO3C005527, MELO3C013759, MELO3C002370, MELO3C019784, MELO3C004665, MELO3C002104, MELO3C022018, MELO3C003880, MELO3C018781, MELO3C008432, MELO3C001954, MELO3C005382, MELO3C018739, MELO3C010596,
MELO3C010272, MELO3C012130, MELO3C003446, MELO3C012484, MELO3C026510, MELO3C003233, MELO3C003677, MELO3C014227, MELO3C004357, MELO3C011068, MELO3C017844, MELO3C003751, MELO3C016881, MELO3C023858, MELO3C013065, MELO3C004178, MELO3C019897, MELO3C015411, MELO3C005478, MELO3C008313, MELO3C009657, MELO3C015290, MELO3C004216, MELO3C006564, MELO3C007634,
MELO3C011628, MELO3C022037, MELO3C014595, MELO3C015961, MELO3C021138, MELO3C019977, MELO3C009728, MELO3C007701, MELO3C008126, MELO3C007491, MELO3C017194, MELO3C010829, MELO3C008802, MELO3C021304, MELO3C017754, MELO3C015681, MELO3C006706, MELO3C019891, MELO3C003278, MELO3C010426, MELO3C016816, MELO3C023587, MELO3C012295, MELO3C013252, MELO3C025948,
MELO3C005298, MELO3C011191, MELO3C026168, MELO3C003623, MELO3C008896, MELO3C023536, MELO3C005887, MELO3C025582, MELO3C004050, MELO3C012630, MELO3C006619, MELO3C005643, MELO3C016496, MELO3C021316, MELO3C014412, MELO3C017007, MELO3C003482, MELO3C026688, MELO3C003627, MELO3C019411, MELO3C007889, MELO3C015045, MELO3C016051, MELO3C017428, MELO3C013603,
MELO3C005853, MELO3C019721, MELO3C003318, MELO3C025175, MELO3C024648, MELO3C015012, MELO3C003490, MELO3C006215, MELO3C020825, MELO3C025529, MELO3C012144, MELO3C009735, MELO3C020892, MELO3C022458, MELO3C006009, MELO3C012860, MELO3C016042, MELO3C026014, MELO3C009946, MELO3C021563, MELO3C016437, MELO3C012840, MELO3C007499, MELO3C006770, MELO3C025199,
MELO3C006867, MELO3C014990, MELO3C020629, MELO3C021142, MELO3C013238, MELO3C011820, MELO3C022521, MELO3C022788, MELO3C009012, MELO3C012083, MELO3C004740, MELO3C007402, MELO3C001521, MELO3C017779, MELO3C001970, MELO3C017224, MELO3C017996, MELO3C004700, MELO3C014234, MELO3C007623, MELO3C017400, MELO3C007220, MELO3C015228, MELO3C010725, MELO3C026509,
MELO3C005555, MELO3C005883, MELO3C004712, MELO3C008474, MELO3C009304, MELO3C012061, MELO3C017134, MELO3C006378, MELO3C007117, MELO3C018683, MELO3C023168, MELO3C008005, MELO3C009444, MELO3C026139, MELO3C008494, MELO3C005618, MELO3C026460, MELO3C013517, MELO3C015779, MELO3C026327, MELO3C012711, MELO3C026775, MELO3C007764, MELO3C015280, MELO3C023013,
MELO3C005316, MELO3C025294, MELO3C025050, MELO3C022137, MELO3C003853, MELO3C008590, MELO3C025397, MELO3C027036, MELO3C021186, MELO3C003172, MELO3C003082, MELO3C023781, MELO3C024019, MELO3C023673, MELO3C016764, MELO3C005137, MELO3C022389, MELO3C009681, MELO3C017298, MELO3C008580, MELO3C002297, MELO3C023189, MELO3C026997, MELO3C017733, MELO3C025776,
MELO3C020612, MELO3C024366, MELO3C006724, MELO3C019353, MELO3C015427, MELO3C010818, MELO3C020486, MELO3C020826, MELO3C022229, MELO3C022902, MELO3C022772, MELO3C003261, MELO3C016323, MELO3C010595, MELO3C012824, MELO3C016872, MELO3C013031, MELO3C011397, MELO3C002627, MELO3C004874, MELO3C003393, MELO3C022595, MELO3C026570, MELO3C006891, MELO3C014171,
MELO3C006789, MELO3C011131, MELO3C017900, MELO3C018711, MELO3C011537, MELO3C017338, MELO3C005411, MELO3C013587, MELO3C016686, MELO3C012192, MELO3C014726, MELO3C009059, MELO3C017574, MELO3C007007, MELO3C010599, MELO3C025287, MELO3C008140, MELO3C015558, MELO3C005503, MELO3C011311, MELO3C011531, MELO3C006320, MELO3C008530, MELO3C013935, MELO3C004429,
MELO3C025671, MELO3C010479, MELO3C023492, MELO3C004308, MELO3C013530, MELO3C022332, MELO3C024972, MELO3C003899, MELO3C005937, MELO3C013963, MELO3C009852, MELO3C026937, MELO3C008014, MELO3C004373, MELO3C007051, MELO3C006005, MELO3C006758, MELO3C024880, MELO3C007496, MELO3C011359, MELO3C026073, MELO3C001988, MELO3C010776, MELO3C002507, MELO3C023485,
MELO3C001960, MELO3C027105, MELO3C016971, MELO3C012225, MELO3C022567, MELO3C026836, MELO3C010165, MELO3C008026, MELO3C019840, MELO3C026967, MELO3C014920, MELO3C006366, MELO3C014708, MELO3C015278, MELO3C025335, MELO3C004660, MELO3C007768, MELO3C004962, MELO3C009858, MELO3C007572, MELO3C023807, MELO3C023999, MELO3C008426, MELO3C006637, MELO3C007897,
MELO3C017113, MELO3C008506, MELO3C021970, MELO3C005679, MELO3C021488, MELO3C006269, MELO3C007235, MELO3C022756, MELO3C014929, MELO3C007341, MELO3C003095, MELO3C018561, MELO3C007339, MELO3C011069, MELO3C009094, MELO3C006048, MELO3C016912, MELO3C018449, MELO3C007924, MELO3C014704, MELO3C005773, MELO3C015844, MELO3C011097, MELO3C005339, MELO3C010335,
MELO3C016462, MELO3C023717, MELO3C010839, MELO3C025777, MELO3C016125, MELO3C005243, MELO3C005474, MELO3C024002, MELO3C013109, MELO3C014217, MELO3C002261, MELO3C015426, MELO3C014001, MELO3C024940, MELO3C016049, MELO3C012882, MELO3C004971, MELO3C005834, MELO3C024796, MELO3C009010, MELO3C003931, MELO3C019658, MELO3C019710, MELO3C013983, MELO3C012988,
MELO3C017423, MELO3C017184, MELO3C017229, MELO3C014507, MELO3C023995, MELO3C013294, MELO3C019316, MELO3C013345, MELO3C010820, MELO3C007788, MELO3C011774, MELO3C021025, MELO3C020458, MELO3C017755, MELO3C004219, MELO3C011117, MELO3C009869, MELO3C019114, MELO3C006795, MELO3C023379, MELO3C024662, MELO3C007036, MELO3C017348, MELO3C004601, MELO3C016297,
MELO3C024970, MELO3C016706, MELO3C009096, MELO3C020063, MELO3C007376, MELO3C005874, MELO3C001952, MELO3C017038, MELO3C016401, MELO3C010953, MELO3C009638, MELO3C005582, MELO3C016196, MELO3C019340, MELO3C014721, MELO3C020540, MELO3C023004, MELO3C011112, MELO3C019301, MELO3C003534, MELO3C003164, MELO3C005201, MELO3C026254, MELO3C026117, MELO3C017104,
MELO3C002561, MELO3C026932, MELO3C014656, MELO3C018605, MELO3C025475, MELO3C000920, MELO3C020083, MELO3C017583, MELO3C023912, MELO3C015615, MELO3C006349, MELO3C008219, MELO3C019529, MELO3C007317, MELO3C021504, MELO3C012935, MELO3C006869, MELO3C013349, MELO3C012406, MELO3C022418, MELO3C024284, MELO3C021107, MELO3C022989, MELO3C026884, MELO3C024938,
MELO3C010270, MELO3C013346, MELO3C006497, MELO3C009277, MELO3C005481, MELO3C014311, MELO3C018238, MELO3C007628, MELO3C009636, MELO3C014502, MELO3C004742, MELO3C021926, MELO3C021799, MELO3C015121, MELO3C024183, MELO3C016095, MELO3C000943, MELO3C014327, MELO3C003296, MELO3C016702, MELO3C002609, MELO3C000522, MELO3C004297, MELO3C022417, MELO3C012086,
MELO3C010929, MELO3C002192, MELO3C022412, MELO3C005440, MELO3C017557, MELO3C013635, MELO3C023889, MELO3C025807, MELO3C025890, MELO3C010871, MELO3C022282, MELO3C022510, MELO3C020156, MELO3C016346, MELO3C016784, MELO3C005504, MELO3C019460, MELO3C017252, MELO3C015721, MELO3C009983, MELO3C007041, MELO3C021205, MELO3C025516, MELO3C026187, MELO3C021110,
MELO3C018753, MELO3C022981, MELO3C013055, MELO3C004287, MELO3C019223, MELO3C022694, MELO3C005701, MELO3C024705, MELO3C023724, MELO3C004822, MELO3C011555, MELO3C026375, MELO3C021789, MELO3C014090, MELO3C009389, MELO3C013619, MELO3C021646, MELO3C002462, MELO3C016329, MELO3C010403, MELO3C020802, MELO3C024172, MELO3C010562, MELO3C024335, MELO3C016978,
MELO3C016063, MELO3C009729, MELO3C007658, MELO3C009285, MELO3C017924, MELO3C000104, MELO3C008741, MELO3C013323, MELO3C014369, MELO3C007115, MELO3C001361, MELO3C024286, MELO3C009113, MELO3C008024, MELO3C008918, MELO3C016734, MELO3C021084, MELO3C015298, MELO3C014745, MELO3C021160, MELO3C012010, MELO3C021313, MELO3C007745, MELO3C025262, MELO3C004184,
MELO3C025160, MELO3C017567, MELO3C011887, MELO3C013152, MELO3C013888, MELO3C022356, MELO3C010359, MELO3C009284, MELO3C012470, MELO3C000706, MELO3C018722, MELO3C019434, MELO3C025834, MELO3C013732, MELO3C009172, MELO3C015415, MELO3C026292, MELO3C021151, MELO3C008128, MELO3C002300, MELO3C024240, MELO3C006469, MELO3C009209, MELO3C022811, MELO3C005693,
MELO3C012113, MELO3C005961, MELO3C002496, MELO3C015686, MELO3C011490, MELO3C018576, MELO3C019444, MELO3C004039, MELO3C003336, MELO3C013941, MELO3C016652, MELO3C012995, MELO3C001339, MELO3C022588, MELO3C018744, MELO3C009331, MELO3C003467, MELO3C002354, MELO3C019234, MELO3C002618, MELO3C004787, MELO3C026212, MELO3C017990, MELO3C009225, MELO3C006359,
MELO3C014922, MELO3C019621, MELO3C010207, MELO3C010459, MELO3C009812, MELO3C014969, MELO3C000515, MELO3C014479, MELO3C004375, MELO3C017437, MELO3C009651, MELO3C010910, MELO3C014015, MELO3C007534, MELO3C018614, MELO3C014402, MELO3C020372, MELO3C022742, MELO3C025370, MELO3C005735, MELO3C025547, MELO3C012188, MELO3C025855, MELO3C002286, MELO3C018687,
MELO3C013572, MELO3C015901, MELO3C013384, MELO3C012376, MELO3C022763, MELO3C017883, MELO3C024865, MELO3C011920, MELO3C021742, MELO3C015833, MELO3C021383, MELO3C012570, MELO3C002042, MELO3C013215, MELO3C006803, MELO3C013427, MELO3C007082, MELO3C011178, MELO3C016667, MELO3C021363, MELO3C005530, MELO3C004853, MELO3C027175, MELO3C012262, MELO3C011845,
MELO3C023733, MELO3C017185, MELO3C011588, MELO3C005403, MELO3C015303, MELO3C016086, MELO3C000168, MELO3C005306, MELO3C014123, MELO3C002632, MELO3C009505, MELO3C019381, MELO3C002725, MELO3C023428, MELO3C000439, MELO3C006764, MELO3C005359, MELO3C006486, MELO3C000426, MELO3C012322, MELO3C021517, MELO3C026064, MELO3C005375, MELO3C016395, MELO3C003225,
MELO3C012292, MELO3C015180, MELO3C017126, MELO3C019321, MELO3C018571, MELO3C022340, MELO3C025768, MELO3C021894, MELO3C012831, MELO3C011653, MELO3C019177, MELO3C023424, MELO3C008041, MELO3C017680, MELO3C022876, MELO3C009075, MELO3C026643, MELO3C023054, MELO3C007503, MELO3C004624, MELO3C022295, MELO3C023641, MELO3C013654, MELO3C018558, MELO3C003680,
MELO3C018946, MELO3C019208, MELO3C015274, MELO3C026293, MELO3C003229, MELO3C009842, MELO3C013957, MELO3C004151, MELO3C013974, MELO3C022011, MELO3C005325, MELO3C009839, MELO3C017195, MELO3C004619, MELO3C024704, MELO3C002322, MELO3C008752, MELO3C004270, MELO3C023151, MELO3C015310, MELO3C005338, MELO3C020292, MELO3C005821, MELO3C022991, MELO3C009159,
MELO3C011365, MELO3C014299, MELO3C021131, MELO3C009727, MELO3C017647, MELO3C004921, MELO3C004300, MELO3C025648, MELO3C008150, MELO3C003944, MELO3C018216, MELO3C002216, MELO3C012350, MELO3C005608, MELO3C004560, MELO3C011177, MELO3C010779, MELO3C009293, MELO3C024586, MELO3C021669, MELO3C022375, MELO3C005733, MELO3C024022, MELO3C006983, MELO3C018462,
MELO3C017170, MELO3C020121, MELO3C011213, MELO3C022289, MELO3C016162, MELO3C012046, MELO3C010189, MELO3C007272, MELO3C021718, MELO3C003902, MELO3C007147, MELO3C008996, MELO3C016933, MELO3C027251, MELO3C023488, MELO3C015942, MELO3C021690, MELO3C022726, MELO3C014347, MELO3C024059, MELO3C013719, MELO3C005462, MELO3C021923, MELO3C019005, MELO3C023445,
MELO3C013408, MELO3C010836, MELO3C009063, MELO3C022076, MELO3C022258, MELO3C002870, MELO3C008262, MELO3C018417, MELO3C012410, MELO3C013615, MELO3C015240, MELO3C003286, MELO3C016296, MELO3C018390, MELO3C005595, MELO3C020166, MELO3C011294, MELO3C005600, MELO3C008560, MELO3C009715, MELO3C015126, MELO3C026648, MELO3C003437, MELO3C004949, MELO3C026072,
MELO3C015755, MELO3C023011, MELO3C006322, MELO3C018608, MELO3C007470, MELO3C026067, MELO3C003485, MELO3C018314, MELO3C012359, MELO3C010407, MELO3C005386, MELO3C013981, MELO3C027275, MELO3C002635, MELO3C019668, MELO3C022462, MELO3C009414, MELO3C010866, MELO3C023678, MELO3C026629, MELO3C023642, MELO3C005517, MELO3C025918, MELO3C007976, MELO3C017211,
MELO3C002688, MELO3C007039, MELO3C008931, MELO3C025850, MELO3C005495, MELO3C003108, MELO3C026717, MELO3C027254, MELO3C014286, MELO3C013677, MELO3C025976, MELO3C005103, MELO3C020069, MELO3C023700, MELO3C023388, MELO3C022342, MELO3C004858, MELO3C006408, MELO3C016122, MELO3C012196, MELO3C006198, MELO3C025091, MELO3C022222, MELO3C006784, MELO3C013251,
MELO3C013851, MELO3C002029, MELO3C009428, MELO3C007626, MELO3C022442, MELO3C022224, MELO3C009833, MELO3C015924, MELO3C018232, MELO3C008699, MELO3C012854, MELO3C026615, MELO3C003874, MELO3C016102, MELO3C000424, MELO3C003404, MELO3C019252, MELO3C007905, MELO3C019703, MELO3C024819, MELO3C004034, MELO3C005472, MELO3C022459, MELO3C017352, MELO3C019993,
MELO3C006573, MELO3C007737, MELO3C013995, MELO3C006694, MELO3C012213, MELO3C018122, MELO3C021123, MELO3C004550, MELO3C023764, MELO3C026969, MELO3C021314, MELO3C016309, MELO3C005246, MELO3C008434, MELO3C023087, MELO3C017432, MELO3C013814, MELO3C010858, MELO3C008259, MELO3C005841, MELO3C020364, MELO3C005224, MELO3C023440, MELO3C007395, MELO3C025015,
MELO3C015256, MELO3C022513, MELO3C017543, MELO3C015276, MELO3C007884, MELO3C012781, MELO3C009399, MELO3C012253, MELO3C026241, MELO3C015409, MELO3C021281, MELO3C017674, MELO3C011754, MELO3C026530, MELO3C002197, MELO3C020052, MELO3C009467, MELO3C021061, MELO3C007201, MELO3C005687, MELO3C025884, MELO3C009614, MELO3C023419, MELO3C004558, MELO3C005920,
MELO3C012045, MELO3C000962, MELO3C026398, MELO3C024307, MELO3C003563, MELO3C009371, MELO3C009538, MELO3C008467, MELO3C004385, MELO3C005147, MELO3C008091, MELO3C022049, MELO3C005263, MELO3C005262, MELO3C014489, MELO3C025860, MELO3C010055, MELO3C020916, MELO3C003123, MELO3C023535, MELO3C012616, MELO3C019019, MELO3C026050, MELO3C012460, MELO3C002252,
MELO3C016424, MELO3C007617, MELO3C005710, MELO3C009874, MELO3C013998, MELO3C025595, MELO3C023523, MELO3C007372, MELO3C021447, MELO3C002146, MELO3C024101, MELO3C015826, MELO3C023293, MELO3C007678, MELO3C004336, MELO3C002206, MELO3C024278, MELO3C010366, MELO3C003186, MELO3C023470, MELO3C006207, MELO3C014674, MELO3C008389, MELO3C011411, MELO3C026182,
MELO3C005640, MELO3C021782, MELO3C019247, MELO3C025967, MELO3C011262, MELO3C021271, MELO3C024668, MELO3C002365, MELO3C015169, MELO3C002605, MELO3C020791, MELO3C016229, MELO3C014615, MELO3C002121, MELO3C012019, MELO3C019543, MELO3C005767, MELO3C009379, MELO3C008430, MELO3C005583, MELO3C025771, MELO3C007981, MELO3C022302, MELO3C005541, MELO3C016737,
MELO3C016123, MELO3C015471, MELO3C021182, MELO3C020032, MELO3C008248, MELO3C004536, MELO3C005777, MELO3C008099, MELO3C022429, MELO3C026635, MELO3C026965, MELO3C022987, MELO3C004695, MELO3C016481, MELO3C026448, MELO3C003689, MELO3C006595, MELO3C019563, MELO3C013751, MELO3C024874, MELO3C003055, MELO3C025907, MELO3C006180, MELO3C009362, MELO3C003306,
MELO3C018448, MELO3C000796, MELO3C025608, MELO3C010525, MELO3C024265, MELO3C005638, MELO3C024414, MELO3C016826, MELO3C005192, MELO3C018233, MELO3C003848, MELO3C026052, MELO3C014491, MELO3C012987, MELO3C022975, MELO3C026007, MELO3C020416, MELO3C010209, MELO3C020958, MELO3C014372, MELO3C021607, MELO3C010125, MELO3C017491, MELO3C010641, MELO3C008963,
MELO3C003826, MELO3C021078, MELO3C020910, MELO3C014511, MELO3C012478, MELO3C014622, MELO3C025087, MELO3C011919, MELO3C005835, MELO3C004449, MELO3C021703, MELO3C017046, MELO3C022385, MELO3C019055, MELO3C010287, MELO3C010478, MELO3C008169, MELO3C009658, MELO3C020561, MELO3C007432, MELO3C012918, MELO3C003391, MELO3C003852, MELO3C010136, MELO3C007373,
MELO3C020433, MELO3C017183, MELO3C006426, MELO3C013373, MELO3C002292, MELO3C003561, MELO3C020550, MELO3C018733, MELO3C019637, MELO3C003057, MELO3C027332, MELO3C021024, MELO3C021543, MELO3C011441, MELO3C009199, MELO3C005734, MELO3C011478, MELO3C023640, MELO3C013834, MELO3C021058, MELO3C017095, MELO3C011782, MELO3C025110, MELO3C007134, MELO3C013540,
MELO3C018590, MELO3C024857, MELO3C015408, MELO3C021210, MELO3C006464, MELO3C007425, MELO3C016482, MELO3C023371, MELO3C019882, MELO3C015112, MELO3C024389, MELO3C004109, MELO3C004605, MELO3C021798, MELO3C020317, MELO3C004231, MELO3C003134, MELO3C013058, MELO3C018257, MELO3C011548, MELO3C021120, MELO3C013744, MELO3C026247, MELO3C010857, MELO3C006019,
MELO3C003670, MELO3C008476, MELO3C024036, MELO3C009468, MELO3C013352, MELO3C018537, MELO3C019906, MELO3C020814, MELO3C022425, MELO3C022544, MELO3C019560, MELO3C011909, MELO3C025024, MELO3C012984, MELO3C008543, MELO3C018802, MELO3C003706, MELO3C013707, MELO3C002337, MELO3C006593, MELO3C024232, MELO3C011417, MELO3C004001, MELO3C007255, MELO3C012419,
MELO3C022426, MELO3C005197, MELO3C016399, MELO3C004426, MELO3C024529, MELO3C010080, MELO3C019174, MELO3C005938, MELO3C011578, MELO3C003529, MELO3C005505, MELO3C014862, MELO3C006954, MELO3C009289, MELO3C022484, MELO3C009745, MELO3C020137, MELO3C012963, MELO3C003507, MELO3C003681, MELO3C006284, MELO3C022254, MELO3C009909, MELO3C018902, MELO3C020655,
MELO3C017540, MELO3C006835, MELO3C008919, MELO3C014560, MELO3C021693, MELO3C022039, MELO3C002083, MELO3C007463, MELO3C012512, MELO3C012323, MELO3C015613, MELO3C012246, MELO3C009164, MELO3C019107, MELO3C009491, MELO3C024399, MELO3C012476, MELO3C011550, MELO3C024495, MELO3C014513, MELO3C026167, MELO3C025781, MELO3C026601, MELO3C004527, MELO3C011929,
MELO3C003138, MELO3C018337, MELO3C014139, MELO3C005752, MELO3C020345, MELO3C014459, MELO3C012165, MELO3C012573, MELO3C016241, MELO3C011722, MELO3C007943, MELO3C014020, MELO3C024169, MELO3C012779, MELO3C025232, MELO3C008000, MELO3C026366, MELO3C010680, MELO3C024701, MELO3C007070, MELO3C002947, MELO3C004930, MELO3C007319, MELO3C003557, MELO3C025095,
MELO3C026617, MELO3C000289, MELO3C026276, MELO3C005196, MELO3C006479, MELO3C013976, MELO3C024556, MELO3C006584, MELO3C016544, MELO3C024992, MELO3C000844, MELO3C013827, MELO3C010058, MELO3C002024, MELO3C002643, MELO3C007869, MELO3C019452, MELO3C014597, MELO3C023809, MELO3C019297, MELO3C020507, MELO3C012025, MELO3C010113, MELO3C016821, MELO3C006812,
MELO3C011018, MELO3C010410, MELO3C008161, MELO3C007549, MELO3C024656, MELO3C009771, MELO3C007308, MELO3C024898, MELO3C006511, MELO3C003049, MELO3C016846, MELO3C016450, MELO3C007810, MELO3C004611, MELO3C007037, MELO3C012645, MELO3C006762, MELO3C019989, MELO3C006663, MELO3C013487, MELO3C009921, MELO3C021282, MELO3C011879, MELO3C015243, MELO3C022029,
MELO3C021251, MELO3C017705, MELO3C021315, MELO3C012505, MELO3C006664, MELO3C019633, MELO3C021331, MELO3C003402, MELO3C021382, MELO3C004946, MELO3C002172, MELO3C016124, MELO3C024192, MELO3C013710, MELO3C009296, MELO3C019740, MELO3C009526, MELO3C006695, MELO3C002255, MELO3C008285, MELO3C009922, MELO3C026310, MELO3C014288, MELO3C008584, MELO3C013836

Regulon: MELO3C002264 targets
